# Photosynthesis > photophosphorylation > photosystem II > repair and reassembly cycle > assembly factor (LQY1)

Organism: Populus trichocarpa
Source: MapMan bin assignment (PLAZA 5.0)

Genes assigned to this bin (2):
- LOC7479685 (protein SPA, chloroplastic)
- LOC7493957 (protein SPA, chloroplastic)

Identifier: 1.1.1.4.9
Parent bin: Photosynthesis > photophosphorylation > photosystem II > repair and reassembly cycle
